DTTP biosynthesis in Roseinatronobacter ekhonensis

Class: Pyrimidine metabolism. Proteins placed by automatic annotation (unreviewed entries).

Member: thymidylate synthase (EC 2.1.1.45). Genes: thyA (ROE7235_02842, A0A3B0MWI2)
  dUMP + (6R)-5,10-methylene-5,6,7,8-tetrahydrofolate = 7,8-dihydrofolate + dTMP [RHEA:12104]
